UMP biosynthesis via de novo pathway in Allobrachymonas denitrificans DSM 15123

Class: Pyrimidine metabolism. Proteins placed by automatic annotation (unreviewed entries).

Sub-pathway: (S)-dihydroorotate from bicarbonate
Step 1 of 3: carbamoyl-phosphate synthase (glutamine-hydrolyzing) (EC 6.3.5.5); glutaminase (EC 3.5.1.2). Genes: carA (SAMN02745977_01855, A0A1H8IUL8)
  hydrogencarbonate + L-glutamine + 2 ATP + H2O = carbamoyl phosphate + L-glutamate + 2 ADP + phosphate + 2 H(+) [RHEA:18633]
  L-glutamine + H2O = L-glutamate + NH4(+) [RHEA:15889]
Step 1 of 3: carbamoyl-phosphate synthase (glutamine-hydrolyzing) (EC 6.3.5.5); carbamoyl-phosphate synthase (ammonia) (EC 6.3.4.16). Genes: carB (SAMN02745977_01854, A0A1H8IUJ3)
  hydrogencarbonate + L-glutamine + 2 ATP + H2O = carbamoyl phosphate + L-glutamate + 2 ADP + phosphate + 2 H(+) [RHEA:18633]
  hydrogencarbonate + NH4(+) + 2 ATP = carbamoyl phosphate + 2 ADP + phosphate + 2 H(+) [RHEA:18029]
Step 2 of 3: aspartate carbamoyltransferase (EC 2.1.3.2). Genes: pyrB (SAMN02745977_00236, A0A1H8D984)
  carbamoyl phosphate + L-aspartate = N-carbamoyl-L-aspartate + phosphate + H(+) [RHEA:20013]
Step 3 of 3: dihydroorotase (EC 3.5.2.3). Genes: pyrC (SAMN02745977_02475, A0A1H8KVD6)
  (S)-dihydroorotate + H2O = N-carbamoyl-L-aspartate + H(+) [RHEA:24296]

Sub-pathway: orotate from (S)-dihydroorotate (quinone route)
Step 1 of 1: dihydroorotate dehydrogenase (quinone) (EC 1.3.5.2). Genes: pyrD (SAMN02745977_01089, A0A1H8FL38)
  (S)-dihydroorotate + a quinone = orotate + a quinol [RHEA:30187]

Sub-pathway: UMP from orotate
Step 1 of 2: orotate phosphoribosyltransferase (EC 2.4.2.10). Genes: pyrE (SAMN02745977_00118, A0A1H8D1M7)
  orotidine 5'-phosphate + diphosphate = orotate + 5-phospho-alpha-D-ribose 1-diphosphate [RHEA:10380]
Step 2 of 2: orotidine-5'-phosphate decarboxylase (EC 4.1.1.23). Genes: pyrF (SAMN02745977_00013, A0A1H8CQB1)
  orotidine 5'-phosphate + H(+) = UMP + CO2 [RHEA:11596]
